Organism: Vibrio pectenicida. Proteins placed by automatic annotation (unreviewed entries).

Sub-pathway: L-kynurenine from L-tryptophan
Step 1 of 2: tryptophan 2,3-dioxygenase (EC 1.13.11.11). Genes: kynA (EJA03_12710, A0A3R9EC55)
  L-tryptophan + O2 = N-formyl-L-kynurenine [RHEA:24536]

Pathway: L-tryptophan degradation via kynurenine pathway (amino-acid degradation) in Vibrio pectenicida.
